Pantothenate and CoA biosynthesis - Bacteroides fragilis YCH46
KEGG pathway bfr00770
Organism: Bacteroides fragilis YCH46 (Prokaryotes > Bacteria > Bacteroidota > Bacteroides)
The steps and any description are KEGG's general ones. This genome's genes are matched to them by orthology.
Class: Metabolism > Metabolism of cofactors and vitamins

## Pantothenate biosynthesis, valine/L-aspartate => pantothenate (module M00119, complete in this genome)
Step 1: L-Valine <=> 3-Methyl-2-oxobutanoic acid. L-Valine + 2-Oxoglutarate <=> 3-Methyl-2-oxobutanoic acid + L-Glutamate (R01214, EC 2.6.1.42). Catalysed by branched-chain amino acid aminotransferase: BF3997.
Step 2: 3-Methyl-2-oxobutanoic acid => 2-Dehydropantoate. 5,10-Methylenetetrahydrofolate + 3-Methyl-2-oxobutanoic acid + H2O <=> Tetrahydrofolate + 2-Dehydropantoate (R01226, EC 2.1.2.11). Catalysed by 3-methyl-2-oxobutanoate hydroxymethyltransferase: BF2163.
Step 3: 2-Dehydropantoate <=> (R)-Pantoate. (R)-Pantoate + NADP+ <=> 2-Dehydropantoate + NADPH + H+ (R02472, EC 1.1.1.169). Catalysed by 2-dehydropantoate 2-reductase: BF4580.
Step 4: New starting compound: L-Aspartate => beta-Alanine. L-Aspartate <=> beta-Alanine + CO2 (R00489, EC 4.1.1.11). Catalysed by aspartate 1-decarboxylase: BF1004.
Step 5: (R)-Pantoate + beta-Alanine => Pantothenate. ATP + (R)-Pantoate + beta-Alanine <=> AMP + Diphosphate + Pantothenate (R02473, EC 6.3.2.1). Catalysed by pantoate--beta-alanine ligase: BF1003.

## Coenzyme A biosynthesis, pantothenate => CoA (module M00120, complete in this genome)
Step 1: Pantothenate => D-4'-Phosphopantothenate. ATP + Pantothenate <=> ADP + D-4'-Phosphopantothenate (R03018, EC 2.7.1.33). Catalysed by type III pantothenate kinase: BF1072.
Step 2: D-4'-Phosphopantothenate => (R)-4'-Phosphopantothenoyl-L-cysteine. CTP + D-4'-Phosphopantothenate + L-Cysteine <=> CMP + Diphosphate + (R)-4'-Phosphopantothenoyl-L-cysteine (R04231, EC 6.3.2.5). Catalysed by phosphopantothenoylcysteine decarboxylase / phosphopantothenate---cysteine ligase: BF2979.
Step 3: (R)-4'-Phosphopantothenoyl-L-cysteine => Pantetheine 4'-phosphate. (R)-4'-Phosphopantothenoyl-L-cysteine <=> Pantetheine 4'-phosphate + CO2 (R03269, EC 4.1.1.36). Catalysed by phosphopantothenoylcysteine decarboxylase / phosphopantothenate---cysteine ligase: BF2979.
Step 4: Pantetheine 4'-phosphate <=> Dephospho-CoA. ATP + Pantetheine 4'-phosphate <=> Diphosphate + Dephospho-CoA (R03035, EC 2.7.7.3). Catalysed by pantetheine-phosphate adenylyltransferase: BF4546.
Step 5: Dephospho-CoA => CoA. ATP + Dephospho-CoA <=> ADP + CoA (R00130, EC 2.7.1.24). Catalysed by dephospho-CoA kinase: BF1202.

## Further reactions
  Pyruvate => (S)-2-Acetolactate. (S)-2-Acetolactate + CO2 <=> 2 Pyruvate (R00226, EC 2.2.1.6). Catalysed by acetolactate synthase I/II/III large subunit: BF3762; acetolactate synthase I/III small subunit: BF3761.
  (S)-2-Acetolactate => (R)-2,3-Dihydroxy-3-methylbutanoate. (R)-2,3-Dihydroxy-3-methylbutanoate + NADP+ <=> (S)-2-Acetolactate + NADPH + H+ (R04439, EC 1.1.1.86). Catalysed by ketol-acid reductoisomerase: BF3758.
  (R)-2,3-Dihydroxy-3-methylbutanoate => 3-Methyl-2-oxobutanoic acid. (R)-2,3-Dihydroxy-3-methylbutanoate <=> 3-Methyl-2-oxobutanoic acid + H2O (R04441, EC 4.2.1.9). Catalysed by dihydroxy-acid dehydratase: BF3763.
  Pantetheine => Pantetheine 4'-phosphate. ATP + Pantetheine <=> ADP + Pantetheine 4'-phosphate (R02971, EC 2.7.1.33). Catalysed by type III pantothenate kinase: BF1072.
  N-((R)-Pantothenoyl)-L-cysteine => (R)-4'-Phosphopantothenoyl-L-cysteine. ATP + N-((R)-Pantothenoyl)-L-cysteine <=> ADP + (R)-4'-Phosphopantothenoyl-L-cysteine (R04391, EC 2.7.1.33). Catalysed by type III pantothenate kinase: BF1072.

## Modules complete in this genome
  Valine/isoleucine biosynthesis, pyruvate => valine / 2-oxobutanoate => isoleucine (M00019)
  Pantothenate biosynthesis, valine/L-aspartate => pantothenate (M00119)
  Coenzyme A biosynthesis, pantothenate => CoA (M00120)
